Type IVB secretion/DNA transfer system in Labilithrix luteola DSM 27648

Genome GCF_001263205.1 (Myxococcota); 1 of 7 orthologous groups present.

- DotG, Type IVB secretion/DNA transfer system protein DotG/IcmE, contains pentapeptide repeats (COG1357): AKJ09_RS06190 (WP_146646254.1, 204 aa), AKJ09_RS07080 (WP_146655459.1, 255 aa), AKJ09_RS38475 (WP_146652815.1, 430 aa), AKJ09_RS44010 (WP_169928360.1, 269 aa)
Not found in this genome: DotC (COG6034), DotD (COG6035), DotE (COG6036), DotF (COG6037), DotH (COG6038), DotN (COG6039)
